# Solute transport > channels > AMT family > ammonium transporter (AMT2/3)

Organism: Beta vulgaris subsp. vulgaris
Source: MapMan bin assignment (MapMan store resource 534)

Genes assigned to this bin (1):
- bv_008290_khfz

Identifier: 24.3.4.2
Parent bin: Solute transport > channels > AMT family
